Phenylalanine metabolism in Veillonella dispar ATCC 17748
Subsystem of AGORA2 Veillonella dispar ATCC 17748, a genome-scale metabolic model of Veillonella dispar ATCC 17748, version 2.01. It holds 11 reactions and 11 genes.

1. 3-deoxy-D-arabino-heptulosonate 7-phosphate synthetase, EC 4.1.2.15
   D-Erythrose 4-phosphate + Water + Phosphoenolpyruvate => 2-Dehydro-3-deoxy-D-arabino-heptonate 7-phosphate + hydrogenphosphate  (cytosol)
   Genes: unknown gene and g.2193.peg.1098 and unknown gene
   MetaNetX MNXR1486

2. 3-dehydroquinate synthase, EC 4.2.3.4
   2-Dehydro-3-deoxy-D-arabino-heptonate 7-phosphate => 3-Dehydroquinate + hydrogenphosphate  (cytosol)
   Genes: g.2193.peg.1338
   MetaNetX MNXR1594

3. 3-dehydroquinate dehydratase, irreversible, EC 4.2.1.10
   3-Dehydroquinate => 3-Dehydroshikimate + Water  (cytosol)
   Genes: g.2193.peg.1835
   MetaNetX MNXR55233

4. shikimate dehydrogenase, EC 1.1.1.25
   3-Dehydroshikimate + proton + Nicotinamide adenine dinucleotide phosphate - reduced <=> Nicotinamide adenine dinucleotide phosphate + Shikimate  (cytosol)
   Genes: g.2193.peg.1152
   MetaNetX MNXR55917

5. shikimate kinase, EC 2.7.1.71
   ATP + Shikimate => ADP + proton + Shikimate 5-phosphate  (cytosol)
   Genes: 546273.3.311_10_1.peg or 546273.3.753_1.peg
   MetaNetX MNXR4842

6. 3-phosphoshikimate 1-carboxyvinyltransferase, EC 2.5.1.19
   Phosphoenolpyruvate + Shikimate 5-phosphate <=> 5-O-(1-Carboxyvinyl)-3-phosphoshikimate + hydrogenphosphate  (cytosol)
   Genes: 546273.3.756_6.peg
   MetaNetX MNXR4464

7. chorismate synthase, EC 4.2.3.5
   5-O-(1-Carboxyvinyl)-3-phosphoshikimate => chorismate + hydrogenphosphate  (cytosol)
   Genes: 546273.3.755_9.peg
   MetaNetX MNXR1160

8. chorismate mutase, EC 5.4.99.5
   chorismate => Prephenate  (cytosol)
   Genes: 546273.3.311_10_1.peg or 546273.3.754_10_13.peg
   MetaNetX MNXR1159

9. L-arogenate:2-oxoglutarate aminotransferase, EC 2.6.1.57
   L-Arogenate + Oxaloacetate <=> L-aspartate + Prephenate  (cytosol)
   Genes: 546273.3.1332_16_21.peg or 546273.3.1332_16_21.peg or 546273.3.1564_17_20.peg or 546273.3.1564_17_20.peg
   MetaNetX MNXR8691

10. prephenate dehydratase, EC 4.2.1.51
   proton + Prephenate => Carbon dioxide + Water + keto-phenylpyruvate  (cytosol)
   Genes: 546273.3.754_10_13.peg
   MetaNetX MNXR4404

11. Phenylalanine Transaminase, EC 2.6.1.1, 2.6.1.42, 2.6.1.5, 2.6.1.57, 2.6.1.58, 2.6.1.9
   2-Oxoglutarate + L-phenylalanine <=> L-glutamate + keto-phenylpyruvate  (cytosol)
   Genes: 546273.3.1332_16_21.peg or 546273.3.1332_16_21.peg or 546273.3.1564_17_20.peg or 546273.3.1564_17_20.peg
   Rhea 25155; KEGG R00694; MetaNetX MNXR102631

Genes: 546273.3.311_10_1.peg, 546273.3.754_10_13.peg, 546273.3.755_9.peg, g.2193.peg.1098, g.2193.peg.1338, g.2193.peg.1835, 546273.3.1332_16_21.peg, 546273.3.1564_17_20.peg, 546273.3.756_6.peg, g.2193.peg.1152, 546273.3.753_1.peg